Ribosome biogenesis in eukaryotes - Macadamia integrifolia (macadamia nut)
KEGG pathway ming03008
Organism: Macadamia integrifolia (macadamia nut) (Eukaryotes > Plants > Eudicots > Protea family)
The steps and any description are KEGG's general ones. This genome's genes are matched to them by orthology.
Class: Genetic Information Processing > Translation

Ribosomes are the cellular factories responsible for making proteins. In eukaryotes, ribosome biogenesis involves the production and correct assembly of four rRNAs and about 80 ribosomal proteins. It requires hundreds of factors not present in the mature particle. In the absence of these proteins, ribosome biogenesis is stalled and cell growth is terminated even under optimal growth conditions. The primary pre-rRNA transcript is assembled into the 90S pre-ribosome, which contains both 40S and 60S assembly factors. Within this complex, the pre-rRNA is cleaved. pre-60S ribosomes are subjected to several sequential processing steps in the nucleoplasm involving numerous assembly intermediates before it is exported to the cytoplasm and matured into the 60S ribosomal subunit. The pre-40S ribosome is matured to the small ribosomal subunit in the cytoplasm by cleavage.

Genes:
* 122074301: casein kinase II subunit beta-1-like [K03115]
* 122079550: putative casein kinase II subunit beta-4 isoform X1 [K03115]
* 122087089: casein kinase II subunit beta-1-like [K03115]
* 122072892: casein kinase II subunit alpha-2-like isoform X1 [K03097; EC 2.7.11.1]
* 122073951: casein kinase II subunit alpha-2-like isoform X1 [K03097; EC 2.7.11.1]
* 122084269: casein kinase II subunit alpha-2 [K03097; EC 2.7.11.1]
* 122084922: casein kinase II subunit alpha-4, chloroplastic-like [K03097; EC 2.7.11.1]
* 122090844: casein kinase II subunit alpha-4, chloroplastic [K03097; EC 2.7.11.1]
* 122084202: nucleolar protein 6 isoform X1 [K14544]
* 122089299: glutamic acid-rich protein [K14545]
* 122087708: WD repeat-containing protein 43-like isoform X1 [K14546]
* 122089761: WD repeat-containing protein 43-like [K14546]
* 122092753: WD repeat-containing protein 43 [K14546]
* 122059904: WD repeat-containing protein PCN-like [K14548]
* 122056963: protein SLOW WALKER 1 [K14549]
* 122067519: uncharacterized protein At3g06530 [K14550]
* 122059612: WD repeat-containing protein 75-like [K14552]
* 122061460: U3 small nucleolar RNA-associated protein 18 homolog [K14553]
* 122079184: U3 small nucleolar RNA-associated protein 18 homolog [K14553]
* 122062889: U3 small nucleolar RNA-associated protein 21 homolog isoform X1 [K14554]
* 122081810: WD repeat-containing protein 3 [K14556]
* 122091813: U3 small nucleolar RNA-associated protein 6 homolog [K14557]
* 122057520: periodic tryptophan protein 2 [K14558]
* 122080252: U3 small nucleolar ribonucleoprotein protein MPP10 [K14559]
* 122061549: U3 small nucleolar ribonucleoprotein protein IMP3 [K14560]
* 122092310: brix domain-containing protein ZK795.3-like [K14561]
* 122059789: rRNA 2'-O-methyltransferase fibrillarin 1-like [K14563; EC 2.1.1.-]
* 122085659: rRNA 2'-O-methyltransferase fibrillarin 1-like isoform X1 [K14563; EC 2.1.1.-]
* 122087663: rRNA 2'-O-methyltransferase fibrillarin 2-like [K14563; EC 2.1.1.-]
* 122068671: nucleolar protein 56-like [K14564]
* 122079865: nucleolar protein 56-like [K14564]
* 122059829: probable nucleolar protein 5-2 [K14565]
* 122091749: probable nucleolar protein 5-2 [K14565]
* 122057216: NHP2-like protein 1 [K12845]
* 122076373: NHP2-like protein 1 [K12845]
* 122078911: NHP2-like protein 1 [K12845]
* 122086582: NHP2-like protein 1 [K12845]
* 122088928: NHP2-like protein 1 [K12845]
* 122057939: H/ACA ribonucleoprotein complex subunit 4-like [K11131; EC 5.4.99.-]
* 122086976: H/ACA ribonucleoprotein complex subunit 4-like [K11131; EC 5.4.99.-]
* 122080399: H/ACA ribonucleoprotein complex subunit 2-like protein [K11129]
* 122090860: putative H/ACA ribonucleoprotein complex subunit 1-like protein 1 [K11128]
* 122059617: H/ACA ribonucleoprotein complex subunit 3-like protein [K11130]
* 122069352: H/ACA ribonucleoprotein complex subunit 3-like protein [K11130]
* 122059186: rRNA-processing protein FCF1 homolog [K14566]
* 122080646: rRNA-processing protein FCF1 homolog [K14566]
* 122092362: uncharacterized protein C57A7.06 [K14567]
* 122067750: ribosomal RNA small subunit methyltransferase NEP1-like isoform X1 [K14568; EC 2.1.1.260]
* 122078735: ribosomal RNA small subunit methyltransferase NEP1-like isoform X1 [K14568; EC 2.1.1.260]
* 122059511: ribosome biogenesis protein BMS1 homolog isoform X1 [K14569]
* 122074493: RNA cytidine acetyltransferase 1 [K14521; EC 2.3.1.-]
* 122060479: probable RNA 3'-terminal phosphate cyclase-like protein [K11108]
* 122080631: ribonucleases P/MRP protein subunit POP1 isoform X1 [K01164; EC 3.1.26.5]
* 122082346: protein GAMETOPHYTE DEFECTIVE 1-like [K03539; EC 3.1.26.5]
* 122085670: uncharacterized protein LOC122085670 isoform X1 [K03539; EC 3.1.26.5]
* 122061858: small RNA degrading nuclease 1-like isoform X1 [K14570; EC 3.1.-.-]
* 122072233: small RNA degrading nuclease 5-like [K14570; EC 3.1.-.-]
* 122074094: small RNA degrading nuclease 5-like isoform X1 [K14570; EC 3.1.-.-]
* 122081159: oligoribonuclease [K13288; EC 3.1.-.-]
* 122084207: 5'-3' exoribonuclease 3-like isoform X1 [K12619; EC 3.1.13.-]
* 122059684: nucleolar GTP-binding protein 1-like [K06943]
* 122063044: GTP-binding protein 4 isoform X1 [K06943]
* 122093838: LOW QUALITY PROTEIN: nuclear/nucleolar GTPase 2 [K14537]
* 122077526: guanine nucleotide-binding protein-like NSN1 [K14538]
* 122092193: LOW QUALITY PROTEIN: guanine nucleotide-binding protein-like NSN1 [K14538]
* 122057198: cell division control protein 48 homolog C-like [K14571]
* 122081996: cell division control protein 48 homolog C-like [K14571]
* 122084122: midasin isoform X1 [K14572]
* 122063584: RNA-binding protein 28-like isoform X1 [K14573]
* 122091583: RNA-binding protein 28-like isoform X1 [K14573]
* 122093124: RNA-binding NOB1-like protein [K11883]
* 122058911: GTP-binding nuclear protein Ran-3-like [K07936]
* 122072724: GTP-binding nuclear protein Ran-3-like [K07936]
* 122074535: GTP-binding nuclear protein Ran1B-like [K07936]
* 122077766: GTP-binding nuclear protein Ran-3 [K07936]
* 122092703: GTP-binding nuclear protein Ran-3-like [K07936]
* 122082325: protein EXPORTIN 1A-like [K14290]
* 122088086: protein EXPORTIN 1A [K14290]
* 122068694: 60S ribosomal export protein NMD3-like [K07562]
* 122078295: 60S ribosomal export protein NMD3-like [K07562]
* 122058280: eukaryotic translation initiation factor 6-2-like isoform X1 [K03264]
* 122062855: eukaryotic translation initiation factor 6-2-like [K03264]
* 122066887: eukaryotic translation initiation factor 6-2 [K03264]
* 122072207: ribosome maturation protein SBDS [K14574]
* 122094035: elongation factor-like GTPase 1 [K14536; EC 3.6.5.-]
* 122065392: GTPase LSG1-1-like [K14539; EC 3.6.1.-]
* 122086731: GTPase LSG1-2-like [K14539; EC 3.6.1.-]
* 122057358: adenylate kinase isoenzyme 6 homolog [K18532; EC 2.7.4.3]
* 122076771: serine/threonine-protein kinase RIO1-like [K07178; EC 2.7.11.1]
* 122061083: serine/threonine-protein kinase rio2-like [K07179; EC 2.7.11.1]
* 122058498: 18S ribosomal RNA [K01979]
* 122058499: 18S ribosomal RNA [K01979]
* 122060301: 18S ribosomal RNA [K01979]
* 122062227: 18S ribosomal RNA [K01979]
* 122062228: 18S ribosomal RNA [K01979]
* 122062321: 18S ribosomal RNA [K01979]
* 122062807: 18S ribosomal RNA [K01979]
* 122062923: 18S ribosomal RNA [K01979]
* 122064405: 18S ribosomal RNA [K01979]
* 122065017: 18S ribosomal RNA [K01979]
* 122065241: 18S ribosomal RNA [K01979]
* 122065242: 18S ribosomal RNA [K01979]
* 122065249: 18S ribosomal RNA [K01979]
* 122065277: 18S ribosomal RNA [K01979]
* 122065701: 18S ribosomal RNA [K01979]
* 122066394: 18S ribosomal RNA [K01979]
* 122068346: 18S ribosomal RNA [K01979]
* 122068554: 18S ribosomal RNA [K01979]
* 122068555: 18S ribosomal RNA [K01979]
* 122068558: 18S ribosomal RNA [K01979]
* 122069170: 18S ribosomal RNA [K01979]
* 122069831: 18S ribosomal RNA [K01979]
* 122069898: 18S ribosomal RNA [K01979]
* 122070856: 18S ribosomal RNA [K01979]
* 122071589: 18S ribosomal RNA [K01979]
* 122077648: 18S ribosomal RNA [K01979]
* 122077649: 18S ribosomal RNA [K01979]
* 122077652: 18S ribosomal RNA [K01979]
* 122077653: 18S ribosomal RNA [K01979]
* 122077654: 18S ribosomal RNA [K01979]
* 122080501: 18S ribosomal RNA [K01979]
* 122080502: 18S ribosomal RNA [K01979]
* 122080503: 18S ribosomal RNA [K01979]
* 122080504: 18S ribosomal RNA [K01979]
* 122080505: 18S ribosomal RNA [K01979]
* 122080509: 18S ribosomal RNA [K01979]
* 122080510: 18S ribosomal RNA [K01979]
* 122082977: 18S ribosomal RNA [K01979]
* 122082979: 18S ribosomal RNA [K01979]
* 122086967: 18S ribosomal RNA [K01979]
* 122090325: 18S ribosomal RNA [K01979]
* 122090326: 18S ribosomal RNA [K01979]
* 122090327: 18S ribosomal RNA [K01979]
* 122090328: 18S ribosomal RNA [K01979]
* 122090329: 18S ribosomal RNA [K01979]
* 122090330: 18S ribosomal RNA [K01979]
* 122090332: 18S ribosomal RNA [K01979]
* 122090333: 18S ribosomal RNA [K01979]
* 122090335: 18S ribosomal RNA [K01979]
* 122090336: 18S ribosomal RNA [K01979]
* 122090337: 18S ribosomal RNA [K01979]
* 122090338: 18S ribosomal RNA [K01979]
* 122090340: 18S ribosomal RNA [K01979]
* 122058500: 5.8S ribosomal RNA [K01986]
* 122058504: 5.8S ribosomal RNA [K01986]
* 122060266: 5.8S ribosomal RNA [K01986]
* 122060277: 5.8S ribosomal RNA [K01986]
* 122060289: 5.8S ribosomal RNA [K01986]
* 122060300: 5.8S ribosomal RNA [K01986]
* 122060305: 5.8S ribosomal RNA [K01986]
* 122060306: 5.8S ribosomal RNA [K01986]
* 122060312: 5.8S ribosomal RNA [K01986]
* 122060321: 5.8S ribosomal RNA [K01986]
* 122060322: 5.8S ribosomal RNA [K01986]
* 122060323: 5.8S ribosomal RNA [K01986]
* 122060325: 5.8S ribosomal RNA [K01986]
* 122060326: 5.8S ribosomal RNA [K01986]
* 122060345: 5.8S ribosomal RNA [K01986]
* 122060356: 5.8S ribosomal RNA [K01986]
* 122062209: 5.8S ribosomal RNA [K01986]
* 122062221: 5.8S ribosomal RNA [K01986]
* 122062233: 5.8S ribosomal RNA [K01986]
* 122062234: 5.8S ribosomal RNA [K01986]
* 122062243: 5.8S ribosomal RNA [K01986]
* 122062247: 5.8S ribosomal RNA [K01986]
* 122062248: 5.8S ribosomal RNA [K01986]
* 122062249: 5.8S ribosomal RNA [K01986]
* 122062251: 5.8S ribosomal RNA [K01986]
* 122062252: 5.8S ribosomal RNA [K01986]
* 122062253: 5.8S ribosomal RNA [K01986]
* 122062254: 5.8S ribosomal RNA [K01986]
* 122062255: 5.8S ribosomal RNA [K01986]
* 122062256: 5.8S ribosomal RNA [K01986]
* 122062310: 5.8S ribosomal RNA [K01986]
* 122062311: 5.8S ribosomal RNA [K01986]
* 122062312: 5.8S ribosomal RNA [K01986]
* 122062320: 5.8S ribosomal RNA [K01986]
* 122062322: 5.8S ribosomal RNA [K01986]
* 122062323: 5.8S ribosomal RNA [K01986]
* 122062537: 5.8S ribosomal RNA [K01986]
* 122062538: 5.8S ribosomal RNA [K01986]
* 122062539: 5.8S ribosomal RNA [K01986]
* 122062547: 5.8S ribosomal RNA [K01986]
* 122062548: 5.8S ribosomal RNA [K01986]
* 122062549: 5.8S ribosomal RNA [K01986]
* 122062801: 5.8S ribosomal RNA [K01986]
* 122062805: 5.8S ribosomal RNA [K01986]
* 122062918: 5.8S ribosomal RNA [K01986]
* 122062919: 5.8S ribosomal RNA [K01986]
* 122062920: 5.8S ribosomal RNA [K01986]
* 122062921: 5.8S ribosomal RNA [K01986]
* 122062928: 5.8S ribosomal RNA [K01986]
* 122062935: 5.8S ribosomal RNA [K01986]
* 122062937: 5.8S ribosomal RNA [K01986]
* 122062939: 5.8S ribosomal RNA [K01986]
* 122062992: 5.8S ribosomal RNA [K01986]
* 122062995: 5.8S ribosomal RNA [K01986]
* 122062996: 5.8S ribosomal RNA [K01986]
* 122063003: 5.8S ribosomal RNA [K01986]
* 122063004: 5.8S ribosomal RNA [K01986]
* 122063005: 5.8S ribosomal RNA [K01986]
* 122063214: 5.8S ribosomal RNA [K01986]
* 122063215: 5.8S ribosomal RNA [K01986]
* 122063216: 5.8S ribosomal RNA [K01986]
* 122063223: 5.8S ribosomal RNA [K01986]
* 122063224: 5.8S ribosomal RNA [K01986]
* 122063225: 5.8S ribosomal RNA [K01986]
* 122063658: 5.8S ribosomal RNA [K01986]
* 122063999: 5.8S ribosomal RNA [K01986]
* 122064395: 5.8S ribosomal RNA [K01986]
* 122064396: 5.8S ribosomal RNA [K01986]
* 122064397: 5.8S ribosomal RNA [K01986]
* 122064398: 5.8S ribosomal RNA [K01986]
* 122064406: 5.8S ribosomal RNA [K01986]
* 122064412: 5.8S ribosomal RNA [K01986]
* 122064419: 5.8S ribosomal RNA [K01986]
* 122064420: 5.8S ribosomal RNA [K01986]
* 122065013: 5.8S ribosomal RNA [K01986]
* 122065240: 5.8S ribosomal RNA [K01986]
* 122065247: 5.8S ribosomal RNA [K01986]
* 122065248: 5.8S ribosomal RNA [K01986]
* 122065700: 5.8S ribosomal RNA [K01986]
* 122065706: 5.8S ribosomal RNA [K01986]
* 122065709: 5.8S ribosomal RNA [K01986]
* 122065710: 5.8S ribosomal RNA [K01986]
* 122065711: 5.8S ribosomal RNA [K01986]
* 122066283: 5.8S ribosomal RNA [K01986]
* 122067078: 5.8S ribosomal RNA [K01986]
* 122067082: 5.8S ribosomal RNA [K01986]
* 122067103: 5.8S ribosomal RNA [K01986]
* 122067364: 5.8S ribosomal RNA [K01986]
* 122067367: 5.8S ribosomal RNA [K01986]
* 122067421: 5.8S ribosomal RNA [K01986]
* 122067431: 5.8S ribosomal RNA [K01986]
* 122067998: 5.8S ribosomal RNA [K01986]
* 122068004: 5.8S ribosomal RNA [K01986]
* 122068337: 5.8S ribosomal RNA [K01986]
* 122068338: 5.8S ribosomal RNA [K01986]
* 122068339: 5.8S ribosomal RNA [K01986]
* 122068340: 5.8S ribosomal RNA [K01986]
* 122068341: 5.8S ribosomal RNA [K01986]
* 122068354: 5.8S ribosomal RNA [K01986]
* 122068361: 5.8S ribosomal RNA [K01986]
* 122068362: 5.8S ribosomal RNA [K01986]
* 122068535: 5.8S ribosomal RNA [K01986]
* 122068545: 5.8S ribosomal RNA [K01986]
* 122068546: 5.8S ribosomal RNA [K01986]
* 122068547: 5.8S ribosomal RNA [K01986]
* 122068548: 5.8S ribosomal RNA [K01986]
* 122068549: 5.8S ribosomal RNA [K01986]
* 122068550: 5.8S ribosomal RNA [K01986]
* 122068556: 5.8S ribosomal RNA [K01986]
* 122068559: 5.8S ribosomal RNA [K01986]
* 122068568: 5.8S ribosomal RNA [K01986]
* 122068572: 5.8S ribosomal RNA [K01986]
* 122069044: 5.8S ribosomal RNA [K01986]
* 122069045: 5.8S ribosomal RNA [K01986]
* 122069046: 5.8S ribosomal RNA [K01986]
* 122069054: 5.8S ribosomal RNA [K01986]
* 122069055: 5.8S ribosomal RNA [K01986]
* 122069056: 5.8S ribosomal RNA [K01986]
* 122069088: 5.8S ribosomal RNA [K01986]
* 122069089: 5.8S ribosomal RNA [K01986]
* 122069094: 5.8S ribosomal RNA [K01986]
* 122069098: 5.8S ribosomal RNA [K01986]
* 122069102: 5.8S ribosomal RNA [K01986]
* 122069103: 5.8S ribosomal RNA [K01986]
* 122069168: 5.8S ribosomal RNA [K01986]
* 122069418: 5.8S ribosomal RNA [K01986]
* 122069632: 5.8S ribosomal RNA [K01986]
* 122069827: 5.8S ribosomal RNA [K01986]
* 122069834: 5.8S ribosomal RNA [K01986]
* 122069892: 5.8S ribosomal RNA [K01986]
* 122069893: 5.8S ribosomal RNA [K01986]
* 122069894: 5.8S ribosomal RNA [K01986]
* 122069896: 5.8S ribosomal RNA [K01986]
* 122069902: 5.8S ribosomal RNA [K01986]
* 122069909: 5.8S ribosomal RNA [K01986]
* 122069911: 5.8S ribosomal RNA [K01986]
* 122069912: 5.8S ribosomal RNA [K01986]
* 122070165: 5.8S ribosomal RNA [K01986]
* 122070166: 5.8S ribosomal RNA [K01986]
* 122070169: 5.8S ribosomal RNA [K01986]
* 122070175: 5.8S ribosomal RNA [K01986]
* 122070178: 5.8S ribosomal RNA [K01986]
* 122070179: 5.8S ribosomal RNA [K01986]
* 122070675: 5.8S ribosomal RNA [K01986]
* 122070850: 5.8S ribosomal RNA [K01986]
* 122070851: 5.8S ribosomal RNA [K01986]
* 122070852: 5.8S ribosomal RNA [K01986]
* 122070853: 5.8S ribosomal RNA [K01986]
* 122070854: 5.8S ribosomal RNA [K01986]
* 122070866: 5.8S ribosomal RNA [K01986]
* 122070870: 5.8S ribosomal RNA [K01986]
* 122070871: 5.8S ribosomal RNA [K01986]
* 122071801: 5.8S ribosomal RNA [K01986]
* 122072392: 5.8S ribosomal RNA [K01986]
* 122074987: 5.8S ribosomal RNA [K01986]
* 122074993: 5.8S ribosomal RNA [K01986]
* 122074998: 5.8S ribosomal RNA [K01986]
* 122074999: 5.8S ribosomal RNA [K01986]
* 122075000: 5.8S ribosomal RNA [K01986]
* 122077627: 5.8S ribosomal RNA [K01986]
* 122077638: 5.8S ribosomal RNA [K01986]
* 122077650: 5.8S ribosomal RNA [K01986]
* 122077655: 5.8S ribosomal RNA [K01986]
* 122077656: 5.8S ribosomal RNA [K01986]
* 122077658: 5.8S ribosomal RNA [K01986]
* 122077659: 5.8S ribosomal RNA [K01986]
* 122077669: 5.8S ribosomal RNA [K01986]
* 122077676: 5.8S ribosomal RNA [K01986]
* 122077677: 5.8S ribosomal RNA [K01986]
* 122077678: 5.8S ribosomal RNA [K01986]
* 122077679: 5.8S ribosomal RNA [K01986]
* 122077680: 5.8S ribosomal RNA [K01986]
* 122077681: 5.8S ribosomal RNA [K01986]
* 122077682: 5.8S ribosomal RNA [K01986]
* 122077683: 5.8S ribosomal RNA [K01986]
* 122080449: 5.8S ribosomal RNA [K01986]
* 122080460: 5.8S ribosomal RNA [K01986]
* 122080471: 5.8S ribosomal RNA [K01986]
* 122080483: 5.8S ribosomal RNA [K01986]
* 122080495: 5.8S ribosomal RNA [K01986]
* 122080507: 5.8S ribosomal RNA [K01986]
* 122080514: 5.8S ribosomal RNA [K01986]
* 122080516: 5.8S ribosomal RNA [K01986]
* 122080517: 5.8S ribosomal RNA [K01986]
* 122080530: 5.8S ribosomal RNA [K01986]
* 122080536: 5.8S ribosomal RNA [K01986]
* 122080537: 5.8S ribosomal RNA [K01986]
* 122080538: 5.8S ribosomal RNA [K01986]
* 122080540: 5.8S ribosomal RNA [K01986]
* 122080541: 5.8S ribosomal RNA [K01986]
* 122080542: 5.8S ribosomal RNA [K01986]
* 122080543: 5.8S ribosomal RNA [K01986]
* 122080545: 5.8S ribosomal RNA [K01986]
* 122080546: 5.8S ribosomal RNA [K01986]
* 122082978: 5.8S ribosomal RNA [K01986]
* 122082981: 5.8S ribosomal RNA [K01986]
* 122082987: 5.8S ribosomal RNA [K01986]
* 122082988: 5.8S ribosomal RNA [K01986]
* 122082990: 5.8S ribosomal RNA [K01986]
* 122085271: 5.8S ribosomal RNA [K01986]
* 122086579: 5.8S ribosomal RNA [K01986]
* 122086625: 5.8S ribosomal RNA [K01986]
* 122086673: 5.8S ribosomal RNA [K01986]
* 122086740: 5.8S ribosomal RNA [K01986]
* 122086814: 5.8S ribosomal RNA [K01986]
* 122086880: 5.8S ribosomal RNA [K01986]
* 122086943: 5.8S ribosomal RNA [K01986]
* 122086985: 5.8S ribosomal RNA [K01986]
* 122086987: 5.8S ribosomal RNA [K01986]
* 122086989: 5.8S ribosomal RNA [K01986]
* 122087049: 5.8S ribosomal RNA [K01986]
* 122087070: 5.8S ribosomal RNA [K01986]
* 122087075: 5.8S ribosomal RNA [K01986]
* 122087170: 5.8S ribosomal RNA [K01986]
* 122087222: 5.8S ribosomal RNA [K01986]
* 122090190: 5.8S ribosomal RNA [K01986]
* 122090191: 5.8S ribosomal RNA [K01986]
* 122090192: 5.8S ribosomal RNA [K01986]
* 122090193: 5.8S ribosomal RNA [K01986]
* 122090194: 5.8S ribosomal RNA [K01986]
* 122090195: 5.8S ribosomal RNA [K01986]
* 122090196: 5.8S ribosomal RNA [K01986]
* 122090197: 5.8S ribosomal RNA [K01986]
* 122090198: 5.8S ribosomal RNA [K01986]
* 122090205: 5.8S ribosomal RNA [K01986]
* 122090216: 5.8S ribosomal RNA [K01986]
* 122090227: 5.8S ribosomal RNA [K01986]
* 122090239: 5.8S ribosomal RNA [K01986]
* 122090251: 5.8S ribosomal RNA [K01986]
* 122090263: 5.8S ribosomal RNA [K01986]
* 122090274: 5.8S ribosomal RNA [K01986]
* 122090286: 5.8S ribosomal RNA [K01986]
* 122090298: 5.8S ribosomal RNA [K01986]
* 122090311: 5.8S ribosomal RNA [K01986]
* 122090322: 5.8S ribosomal RNA [K01986]
* 122090334: 5.8S ribosomal RNA [K01986]
* 122090344: 5.8S ribosomal RNA [K01986]
* 122090345: 5.8S ribosomal RNA [K01986]
* 122090346: 5.8S ribosomal RNA [K01986]
* 122090348: 5.8S ribosomal RNA [K01986]
* 122090349: 5.8S ribosomal RNA [K01986]
* 122090350: 5.8S ribosomal RNA [K01986]
* 122090359: 5.8S ribosomal RNA [K01986]
* 122090371: 5.8S ribosomal RNA [K01986]
* 122090383: 5.8S ribosomal RNA [K01986]
* 122090395: 5.8S ribosomal RNA [K01986]
* 122090405: 5.8S ribosomal RNA [K01986]
* 122090407: 5.8S ribosomal RNA [K01986]
* 122090408: 5.8S ribosomal RNA [K01986]
* 122090409: 5.8S ribosomal RNA [K01986]
* 122090410: 5.8S ribosomal RNA [K01986]
* 122090411: 5.8S ribosomal RNA [K01986]
* 122090413: 5.8S ribosomal RNA [K01986]
* 122090414: 5.8S ribosomal RNA [K01986]
* 122090415: 5.8S ribosomal RNA [K01986]
* 122090416: 5.8S ribosomal RNA [K01986]
* 122090417: 5.8S ribosomal RNA [K01986]
* 122090418: 5.8S ribosomal RNA [K01986]
* 122090419: 5.8S ribosomal RNA [K01986]
* 122090420: 5.8S ribosomal RNA [K01986]
* 122090421: 5.8S ribosomal RNA [K01986]
* 122090423: 5.8S ribosomal RNA [K01986]
* 122090424: 5.8S ribosomal RNA [K01986]
* 122090425: 5.8S ribosomal RNA [K01986]
* 122090426: 5.8S ribosomal RNA [K01986]
* 122090427: 5.8S ribosomal RNA [K01986]
* 122090428: 5.8S ribosomal RNA [K01986]
* 122090429: 5.8S ribosomal RNA [K01986]
* 122092539: 5.8S ribosomal RNA [K01986]
* 122092540: 5.8S ribosomal RNA [K01986]
* 122092542: 5.8S ribosomal RNA [K01986]
* 122092543: 5.8S ribosomal RNA [K01986]
* 122092545: 5.8S ribosomal RNA [K01986]
* 122092546: 5.8S ribosomal RNA [K01986]
* 122094473: 5.8S ribosomal RNA [K01986]
* 122094474: 5.8S ribosomal RNA [K01986]
* 122094475: 5.8S ribosomal RNA [K01986]
* 122094476: 5.8S ribosomal RNA [K01986]
* 122094477: 5.8S ribosomal RNA [K01986]
* 122094478: 5.8S ribosomal RNA [K01986]
* 122094479: 5.8S ribosomal RNA [K01986]
* 122058501: 28S ribosomal RNA [K01982]
* 122058503: 28S ribosomal RNA [K01982]
* 122060307: 28S ribosomal RNA [K01982]
* 122060308: 28S ribosomal RNA [K01982]
* 122060309: 28S ribosomal RNA [K01982]
* 122060310: 28S ribosomal RNA [K01982]
* 122060311: 28S ribosomal RNA [K01982]
* 122060313: 28S ribosomal RNA [K01982]
* 122060314: 28S ribosomal RNA [K01982]
* 122060315: 28S ribosomal RNA [K01982]
* 122060316: 28S ribosomal RNA [K01982]
* 122060318: 28S ribosomal RNA [K01982]
* 122062236: 28S ribosomal RNA [K01982]
* 122062237: 28S ribosomal RNA [K01982]
* 122062238: 28S ribosomal RNA [K01982]
* 122062239: 28S ribosomal RNA [K01982]
* 122062240: 28S ribosomal RNA [K01982]
* 122062241: 28S ribosomal RNA [K01982]
* 122062242: 28S ribosomal RNA [K01982]
* 122062244: 28S ribosomal RNA [K01982]
* 122062324: 28S ribosomal RNA [K01982]
* 122062325: 28S ribosomal RNA [K01982]
* 122062326: 28S ribosomal RNA [K01982]
* 122062327: 28S ribosomal RNA [K01982]
* 122062328: 28S ribosomal RNA [K01982]
* 122062331: 28S ribosomal RNA [K01982]
* 122062333: 28S ribosomal RNA [K01982]
* 122062540: 28S ribosomal RNA [K01982]
* 122062541: 28S ribosomal RNA [K01982]
* 122062542: 28S ribosomal RNA [K01982]
* 122062544: 28S ribosomal RNA [K01982]
* 122062802: 28S ribosomal RNA [K01982]
* 122062803: 28S ribosomal RNA [K01982]
* 122062929: 28S ribosomal RNA [K01982]
* 122062930: 28S ribosomal RNA [K01982]
* 122062931: 28S ribosomal RNA [K01982]
* 122062932: 28S ribosomal RNA [K01982]
* 122062933: 28S ribosomal RNA [K01982]
* 122062934: 28S ribosomal RNA [K01982]
* 122062997: 28S ribosomal RNA [K01982]
* 122062998: 28S ribosomal RNA [K01982]
* 122062999: 28S ribosomal RNA [K01982]
* 122063000: 28S ribosomal RNA [K01982]
* 122063217: 28S ribosomal RNA [K01982]
* 122063218: 28S ribosomal RNA [K01982]
* 122063219: 28S ribosomal RNA [K01982]
* 122063220: 28S ribosomal RNA [K01982]
* 122064001: 28S ribosomal RNA [K01982]
* 122064411: 28S ribosomal RNA [K01982]
* 122064413: 28S ribosomal RNA [K01982]
* 122064414: 28S ribosomal RNA [K01982]
* 122064415: 28S ribosomal RNA [K01982]
* 122064416: 28S ribosomal RNA [K01982]
* 122064417: 28S ribosomal RNA [K01982]
* 122065014: 28S ribosomal RNA [K01982]
* 122065243: 28S ribosomal RNA [K01982]
* 122065244: 28S ribosomal RNA [K01982]
* 122065245: 28S ribosomal RNA [K01982]
* 122065703: 28S ribosomal RNA [K01982]
* 122065704: 28S ribosomal RNA [K01982]
* 122065705: 28S ribosomal RNA [K01982]
* 122065707: 28S ribosomal RNA [K01982]
* 122065708: 28S ribosomal RNA [K01982]
* 122066284: 28S ribosomal RNA [K01982]
* 122067079: 28S ribosomal RNA [K01982]
* 122067080: 28S ribosomal RNA [K01982]
* 122067104: 28S ribosomal RNA [K01982]
* 122067365: 28S ribosomal RNA [K01982]
* 122067423: 28S ribosomal RNA [K01982]
* 122067432: 28S ribosomal RNA [K01982]
* 122068352: 28S ribosomal RNA [K01982]
* 122068355: 28S ribosomal RNA [K01982]
* 122068356: 28S ribosomal RNA [K01982]
* 122068357: 28S ribosomal RNA [K01982]
* 122068358: 28S ribosomal RNA [K01982]
* 122068359: 28S ribosomal RNA [K01982]
* 122068560: 28S ribosomal RNA [K01982]
* 122068561: 28S ribosomal RNA [K01982]
* 122068562: 28S ribosomal RNA [K01982]
* 122068563: 28S ribosomal RNA [K01982]
* 122068564: 28S ribosomal RNA [K01982]
* 122068565: 28S ribosomal RNA [K01982]
* 122068566: 28S ribosomal RNA [K01982]
* 122068567: 28S ribosomal RNA [K01982]
* 122068569: 28S ribosomal RNA [K01982]
* 122068571: 28S ribosomal RNA [K01982]
* 122069047: 28S ribosomal RNA [K01982]
* 122069048: 28S ribosomal RNA [K01982]
* 122069050: 28S ribosomal RNA [K01982]
* 122069051: 28S ribosomal RNA [K01982]
* 122069095: 28S ribosomal RNA [K01982]
* 122069096: 28S ribosomal RNA [K01982]
* 122069097: 28S ribosomal RNA [K01982]
* 122069099: 28S ribosomal RNA [K01982]
* 122069171: 28S ribosomal RNA [K01982]
* 122069833: 28S ribosomal RNA [K01982]
* 122069903: 28S ribosomal RNA [K01982]
* 122069904: 28S ribosomal RNA [K01982]
* 122069905: 28S ribosomal RNA [K01982]
* 122069906: 28S ribosomal RNA [K01982]
* 122069907: 28S ribosomal RNA [K01982]
* 122069908: 28S ribosomal RNA [K01982]
* 122070170: 28S ribosomal RNA [K01982]
* 122070171: 28S ribosomal RNA [K01982]
* 122070172: 28S ribosomal RNA [K01982]
* 122070173: 28S ribosomal RNA [K01982]
* 122070676: 28S ribosomal RNA [K01982]
* 122070677: 28S ribosomal RNA [K01982]
* 122070862: 28S ribosomal RNA [K01982]
* 122070863: 28S ribosomal RNA [K01982]
* 122070864: 28S ribosomal RNA [K01982]
* 122070865: 28S ribosomal RNA [K01982]
* 122070867: 28S ribosomal RNA [K01982]
* 122070868: 28S ribosomal RNA [K01982]
* 122072500: 28S ribosomal RNA [K01982]
* 122072501: 28S ribosomal RNA [K01982]
* 122074995: 28S ribosomal RNA [K01982]
* 122074996: 28S ribosomal RNA [K01982]
* 122074997: 28S ribosomal RNA [K01982]
* 122077660: 28S ribosomal RNA [K01982]
* 122077661: 28S ribosomal RNA [K01982]
* 122077662: 28S ribosomal RNA [K01982]
* 122077663: 28S ribosomal RNA [K01982]
* 122077664: 28S ribosomal RNA [K01982]
* 122077665: 28S ribosomal RNA [K01982]
* 122077666: 28S ribosomal RNA [K01982]
* 122077667: 28S ribosomal RNA [K01982]
* 122077668: 28S ribosomal RNA [K01982]
* 122077670: 28S ribosomal RNA [K01982]
* 122077671: 28S ribosomal RNA [K01982]
* 122077672: 28S ribosomal RNA [K01982]
* 122080518: 28S ribosomal RNA [K01982]
* 122080519: 28S ribosomal RNA [K01982]
* 122080520: 28S ribosomal RNA [K01982]
* 122080521: 28S ribosomal RNA [K01982]
* 122080524: 28S ribosomal RNA [K01982]
* 122080525: 28S ribosomal RNA [K01982]
* 122080526: 28S ribosomal RNA [K01982]
* 122080527: 28S ribosomal RNA [K01982]
* 122080528: 28S ribosomal RNA [K01982]
* 122080531: 28S ribosomal RNA [K01982]
* 122080532: 28S ribosomal RNA [K01982]
* 122082982: 28S ribosomal RNA [K01982]
* 122082983: 28S ribosomal RNA [K01982]
* 122082984: 28S ribosomal RNA [K01982]
* 122082985: 28S ribosomal RNA [K01982]
* 122085294: 28S ribosomal RNA [K01982]
* 122086997: 28S ribosomal RNA [K01982]
* 122087000: 28S ribosomal RNA [K01982]
* 122087005: 28S ribosomal RNA [K01982]
* 122087009: 28S ribosomal RNA [K01982]
* 122087013: 28S ribosomal RNA [K01982]
* 122087026: 28S ribosomal RNA [K01982]
* 122087030: 28S ribosomal RNA [K01982]
* 122087033: 28S ribosomal RNA [K01982]
* 122087037: 28S ribosomal RNA [K01982]
* 122087053: 28S ribosomal RNA [K01982]
* 122090352: 28S ribosomal RNA [K01982]
* 122090354: 28S ribosomal RNA [K01982]
* 122090355: 28S ribosomal RNA [K01982]
* 122090356: 28S ribosomal RNA [K01982]
* 122090357: 28S ribosomal RNA [K01982]
* 122090358: 28S ribosomal RNA [K01982]
* 122090360: 28S ribosomal RNA [K01982]
* 122090361: 28S ribosomal RNA [K01982]
* 122090362: 28S ribosomal RNA [K01982]
* 122090364: 28S ribosomal RNA [K01982]
* 122090365: 28S ribosomal RNA [K01982]
* 122090366: 28S ribosomal RNA [K01982]
* 122090367: 28S ribosomal RNA [K01982]
* 122090368: 28S ribosomal RNA [K01982]
* 122090369: 28S ribosomal RNA [K01982]
* 122090370: 28S ribosomal RNA [K01982]
* 122090372: 28S ribosomal RNA [K01982]
* 122090373: 28S ribosomal RNA [K01982]
* 122090374: 28S ribosomal RNA [K01982]
* 122090375: 28S ribosomal RNA [K01982]
* 122090376: 28S ribosomal RNA [K01982]
* 122090377: 28S ribosomal RNA [K01982]
* 122090378: 28S ribosomal RNA [K01982]
* 122090380: 28S ribosomal RNA [K01982]
* 122090381: 28S ribosomal RNA [K01982]
* 122090382: 28S ribosomal RNA [K01982]
* 122090384: 28S ribosomal RNA [K01982]
* 122090386: 28S ribosomal RNA [K01982]
* 122090387: 28S ribosomal RNA [K01982]
* 122090388: 28S ribosomal RNA [K01982]
* 122090390: 28S ribosomal RNA [K01982]
* 122090391: 28S ribosomal RNA [K01982]
* 122090392: 28S ribosomal RNA [K01982]
* 122090394: 28S ribosomal RNA [K01982]
* 122090396: 28S ribosomal RNA [K01982]
* 122090397: 28S ribosomal RNA [K01982]
* 122090398: 28S ribosomal RNA [K01982]
* 122090399: 28S ribosomal RNA [K01982]
* 122090400: 28S ribosomal RNA [K01982]
* 122090401: 28S ribosomal RNA [K01982]
* 122092533: 28S ribosomal RNA [K01982]
* 122092534: 28S ribosomal RNA [K01982]
* 122092535: 28S ribosomal RNA [K01982]
* 122092536: 28S ribosomal RNA [K01982]
* 122094610: 28S ribosomal RNA [K01982]
* 122094611: 28S ribosomal RNA [K01982]
* 122094612: 28S ribosomal RNA [K01982]
* 122094613: 28S ribosomal RNA [K01982]
* 122094616: 28S ribosomal RNA [K01982]
* 122058486: 5S ribosomal RNA [K01981]
* 122062182: 5S ribosomal RNA [K01981]
* 122062250: 5S ribosomal RNA [K01981]
* 122062260: 5S ribosomal RNA [K01981]
* 122064819: 5S ribosomal RNA [K01981]
* 122065845: 5S ribosomal RNA [K01981]
* 122065846: 5S ribosomal RNA [K01981]
* 122065847: 5S ribosomal RNA [K01981]
* 122065848: 5S ribosomal RNA [K01981]
* 122065849: 5S ribosomal RNA [K01981]
* 122065850: 5S ribosomal RNA [K01981]
* 122065857: 5S ribosomal RNA [K01981]
* 122065867: 5S ribosomal RNA [K01981]
* 122065872: 5S ribosomal RNA [K01981]
* 122065873: 5S ribosomal RNA [K01981]
* 122067064: 5S ribosomal RNA [K01981]
* 122068907: 5S ribosomal RNA [K01981]
* 122068908: 5S ribosomal RNA [K01981]
* 122069556: 5S ribosomal RNA [K01981]
* 122070849: 5S ribosomal RNA [K01981]
* 122072321: 5S ribosomal RNA [K01981]
* 122072322: 5S ribosomal RNA [K01981]
* 122072323: 5S ribosomal RNA [K01981]
* 122072324: 5S ribosomal RNA [K01981]
* 122072325: 5S ribosomal RNA [K01981]
* 122072326: 5S ribosomal RNA [K01981]
* 122072327: 5S ribosomal RNA [K01981]
* 122072328: 5S ribosomal RNA [K01981]
* 122072329: 5S ribosomal RNA [K01981]
* 122072330: 5S ribosomal RNA [K01981]
* 122072331: 5S ribosomal RNA [K01981]
* 122072332: 5S ribosomal RNA [K01981]
* 122072333: 5S ribosomal RNA [K01981]
* 122072334: 5S ribosomal RNA [K01981]
* 122072335: 5S ribosomal RNA [K01981]
* 122072336: 5S ribosomal RNA [K01981]
* 122072337: 5S ribosomal RNA [K01981]
* 122072338: 5S ribosomal RNA [K01981]
* 122072339: 5S ribosomal RNA [K01981]
* 122072340: 5S ribosomal RNA [K01981]
* 122072341: 5S ribosomal RNA [K01981]
* 122072342: 5S ribosomal RNA [K01981]
* 122072343: 5S ribosomal RNA [K01981]
* 122072344: 5S ribosomal RNA [K01981]
* 122072351: 5S ribosomal RNA [K01981]
* 122072362: 5S ribosomal RNA [K01981]
* 122072374: 5S ribosomal RNA [K01981]
* 122072386: 5S ribosomal RNA [K01981]
* 122072395: 5S ribosomal RNA [K01981]
* 122072405: 5S ribosomal RNA [K01981]
* 122072417: 5S ribosomal RNA [K01981]
* 122072429: 5S ribosomal RNA [K01981]
* 122072435: 5S ribosomal RNA [K01981]
* 122072441: 5S ribosomal RNA [K01981]
* 122072452: 5S ribosomal RNA [K01981]
* 122072464: 5S ribosomal RNA [K01981]
* 122072475: 5S ribosomal RNA [K01981]
* 122072486: 5S ribosomal RNA [K01981]
* 122072498: 5S ribosomal RNA [K01981]
* 122072502: 5S ribosomal RNA [K01981]
* 122072503: 5S ribosomal RNA [K01981]
* 122072506: 5S ribosomal RNA [K01981]
* 122072507: 5S ribosomal RNA [K01981]
* 122072508: 5S ribosomal RNA [K01981]
* 122072509: 5S ribosomal RNA [K01981]
* 122072510: 5S ribosomal RNA [K01981]
* 122072511: 5S ribosomal RNA [K01981]
* 122072512: 5S ribosomal RNA [K01981]
* 122072513: 5S ribosomal RNA [K01981]
* 122072514: 5S ribosomal RNA [K01981]
* 122072515: 5S ribosomal RNA [K01981]
* 122072516: 5S ribosomal RNA [K01981]
* 122072517: 5S ribosomal RNA [K01981]
* 122072518: 5S ribosomal RNA [K01981]
* 122072519: 5S ribosomal RNA [K01981]
* 122072520: 5S ribosomal RNA [K01981]
* 122072522: 5S ribosomal RNA [K01981]
* 122072523: 5S ribosomal RNA [K01981]
* 122072524: 5S ribosomal RNA [K01981]
* 122072525: 5S ribosomal RNA [K01981]
* 122072526: 5S ribosomal RNA [K01981]
* 122072527: 5S ribosomal RNA [K01981]
* 122072528: 5S ribosomal RNA [K01981]
* 122072529: 5S ribosomal RNA [K01981]
* 122072530: 5S ribosomal RNA [K01981]
* 122072531: 5S ribosomal RNA [K01981]
* 122072532: 5S ribosomal RNA [K01981]
* 122072533: 5S ribosomal RNA [K01981]
* 122072534: 5S ribosomal RNA [K01981]
* 122072535: 5S ribosomal RNA [K01981]
* 122072536: 5S ribosomal RNA [K01981]
* 122077601: 5S ribosomal RNA [K01981]
* 122077675: 5S ribosomal RNA [K01981]
* 122082903: 5S ribosomal RNA [K01981]
* 122086546: 5S ribosomal RNA [K01981]
* 122090189: 5S ribosomal RNA [K01981]
* 122090304: 5S ribosomal RNA [K01981]
* 122092491: 5S ribosomal RNA [K01981]
* 122092541: 5S ribosomal RNA [K01981]
* 122092553: 5S ribosomal RNA [K01981]
* 122092564: 5S ribosomal RNA [K01981]
* 122092575: 5S ribosomal RNA [K01981]
* 122094432: 5S ribosomal RNA [K01981]
* 122094433: 5S ribosomal RNA [K01981]
* 122094434: 5S ribosomal RNA [K01981]
* 122094435: 5S ribosomal RNA [K01981]
* 122094436: 5S ribosomal RNA [K01981]
* 122094437: 5S ribosomal RNA [K01981]
* 122094439: 5S ribosomal RNA [K01981]
* 122094440: 5S ribosomal RNA [K01981]
* 122094441: 5S ribosomal RNA [K01981]
* 122094442: 5S ribosomal RNA [K01981]
* 122094443: 5S ribosomal RNA [K01981]
* 122094444: 5S ribosomal RNA [K01981]
* 122094445: 5S ribosomal RNA [K01981]
* 122094446: 5S ribosomal RNA [K01981]
* 122094447: 5S ribosomal RNA [K01981]
* 122094448: 5S ribosomal RNA [K01981]
* 122094449: 5S ribosomal RNA [K01981]
* 122094450: 5S ribosomal RNA [K01981]
* 122094451: 5S ribosomal RNA [K01981]
* 122094452: 5S ribosomal RNA [K01981]
* 122094461: 5S ribosomal RNA [K01981]
* 122094472: 5S ribosomal RNA [K01981]
* 122094480: 5S ribosomal RNA [K01981]
* 122094491: 5S ribosomal RNA [K01981]
* 122094502: 5S ribosomal RNA [K01981]
* 122094514: 5S ribosomal RNA [K01981]
* 122094525: 5S ribosomal RNA [K01981]
* 122094536: 5S ribosomal RNA [K01981]
* 122094542: 5S ribosomal RNA [K01981]
* 122094548: 5S ribosomal RNA [K01981]
* 122094559: 5S ribosomal RNA [K01981]
* 122094570: 5S ribosomal RNA [K01981]
* 122094581: 5S ribosomal RNA [K01981]
* 122094593: 5S ribosomal RNA [K01981]
* 122094604: 5S ribosomal RNA [K01981]
* 122094607: 5S ribosomal RNA [K01981]
* 122094608: 5S ribosomal RNA [K01981]
* 122094617: 5S ribosomal RNA [K01981]
* 122094618: 5S ribosomal RNA [K01981]
* 122094619: 5S ribosomal RNA [K01981]
* 122094620: 5S ribosomal RNA [K01981]
* 122094621: 5S ribosomal RNA [K01981]
* 122094622: 5S ribosomal RNA [K01981]
* 122094623: 5S ribosomal RNA [K01981]
* 122094624: 5S ribosomal RNA [K01981]
* 122094625: 5S ribosomal RNA [K01981]
* 122094626: 5S ribosomal RNA [K01981]
* 122094627: 5S ribosomal RNA [K01981]
* 122094628: 5S ribosomal RNA [K01981]
* 122094629: 5S ribosomal RNA [K01981]
* 122094630: 5S ribosomal RNA [K01981]
* 122094631: 5S ribosomal RNA [K01981]
* 122094633: 5S ribosomal RNA [K01981]
* 122094634: 5S ribosomal RNA [K01981]
* 122094635: 5S ribosomal RNA [K01981]
* 122094636: 5S ribosomal RNA [K01981]
* 122094637: 5S ribosomal RNA [K01981]
* 122094638: 5S ribosomal RNA [K01981]
* 122094639: 5S ribosomal RNA [K01981]
* 122094640: 5S ribosomal RNA [K01981]
* 122094641: 5S ribosomal RNA [K01981]
* 122094642: 5S ribosomal RNA [K01981]
* 122094643: 5S ribosomal RNA [K01981]
* 122094644: 5S ribosomal RNA [K01981]
* 122094645: 5S ribosomal RNA [K01981]
* 122094646: 5S ribosomal RNA [K01981]
* 122094647: 5S ribosomal RNA [K01981]
* 122060299: small nucleolar RNA U3 [K14483]
* 122062226: small nucleolar RNA U3 [K14483]
* 122066794: small nucleolar RNA U3 [K14483]
* 122072497: small nucleolar RNA U3 [K14483]
* 122072499: small nucleolar RNA U3 [K14483]
* 122074991: small nucleolar RNA U3 [K14483]
* 122074992: small nucleolar RNA U3 [K14483]
* 122080500: small nucleolar RNA U3 [K14483]
* 122082974: small nucleolar RNA U3 [K14483]
* 122082976: small nucleolar RNA U3 [K14483]
* 122085292: small nucleolar RNA U3 [K14483]
* 122092531: small nucleolar RNA U3 [K14483]
